EMBL GEMs Litoreibacter arenae DSM 19593: Membrane Metabolism
Organism: Litoreibacter arenae DSM 19593
10 reactions and 1 gene.
The model file names no subsystems; reactions are grouped by the subsystem or pathway that their identifiers have in BiGG, VMH, KEGG or MetaCyc, so a group may be only a fragment of its pathway.

- 3 H+ + (S)-Methylmalonyl-CoA + 2 NADPH + Arachidic acid => CO2 + CoA + H2O + 2 NADP+ + Methyl behenic acid in the cytosol. FASm220, encoded by WP_040817385.1.
- 3 H+ + (S)-Methylmalonyl-CoA + 2 NADPH + Methyl behenic acid => CO2 + CoA + H2O + 2 NADP+ + Dimethyl lignoceric acid in the cytosol. FASm240, encoded by WP_040817385.1.
- 3 H+ + (S)-Methylmalonyl-CoA + 2 NADPH + Dimethyl lignoceric acid => CO2 + CoA + H2O + 2 NADP+ + Tri-methyl hexacosanoate in the cytosol. FASm260, encoded by WP_040817385.1.
- 3 H+ + (S)-Methylmalonyl-CoA + 2 NADPH + Tri-methyl hexacosanoate => CO2 + CoA + H2O + 2 NADP+ + Tetra-methyl octacosanoate in the cytosol. FASm280, encoded by WP_040817385.1.
- 2 H+ + 2 Tetra-methyl octacosanoate + Phthiocerol A => 2 H2O + Phthiocerol dimycocerosate A (Mtb) in the cytosol. PDIMAS, no gene assigned.
- 5 L Glutamyl L alanine => L-Alanine + 5-Oxoproline in the cytosol. GGLUCT2, no gene assigned.
- 14 H+ + 2 Malonyl-CoA + 2 (S)-Methylmalonyl-CoA + 10 NADPH + Eicosanoyl-ACP (n-C20:0) => 2 CO2 + 4 CoA + 5 H2O + 10 NADP+ + Phthiocerol precursor bound ACP in the cytosol. PREPTHS, no gene assigned.
- H2O + Phthiocerol precursor bound ACP => Acyl carrier protein + H+ + Phthiocerol precursor in the cytosol. PREPHACPH, no gene assigned.
- H+ + Phthiocerol precursor => CO2 + Phthiodolone in the cytosol. PHTHDLS, no gene assigned.
- S-Adenosyl-L-methionine + NADPH + Phthiodolone => S-Adenosyl-L-homocysteine + NADP+ + Phthiocerol A in the cytosol. PHTHS, no gene assigned.